CoA synthesis in Paeniclostridium sordellii UMC4401
Subsystem of AGORA2 Paeniclostridium sordellii UMC4401, a genome-scale metabolic model of Paeniclostridium sordellii UMC4401, version 2.01. It holds 9 reactions and 7 genes.
Reactions are grouped by the subsystem they have in other AGORA2 strains.

1. acyl-carrier protein synthase, EC 2.7.8.7
   apoprotein + Coenzyme A -> acyl carrier protein + proton + adenosine 3,5-bismonophosphate(4-)  (cytoplasm)
   Genes: Paeniclostridium_sordellii_UMC4401__.RAST.CDS.2762

2. 3-methyl-2-oxobutanoate hydroxymethyltransferase, EC 2.1.2.11
   3-methyl-2-oxobutanoate + Water + 5,10-Methylenetetrahydrofolate -> 2-Dehydropantoate + 5,6,7,8-Tetrahydrofolate  (cytoplasm)
   Genes: Paeniclostridium_sordellii_UMC4401__.RAST.CDS.562

3. pantothenate synthase, EC 6.3.2.1
   beta-alanine + ATP + (R)-Pantoate -> AMP + proton + (R)-Pantothenate + Diphosphate  (cytoplasm)
   Genes: Paeniclostridium_sordellii_UMC4401__.RAST.CDS.563

4. Pantothenate Kinase, EC 2.7.1.33
   ATP + (R)-Pantothenate -> D-4-Phosphopantothenate + ADP + proton  (cytoplasm)
   Genes: Paeniclostridium_sordellii_UMC4401__.RAST.CDS.3298

5. Phosphopantothenate-Cysteine Ligase, EC 6.3.2.-, 6.3.2.5
   D-4-Phosphopantothenate + ATP + L-cysteine -> N-((R)-4-Phosphopantothenoyl)-L-cysteine + AMP + proton + Diphosphate  (cytoplasm)
   Genes: Paeniclostridium_sordellii_UMC4401__.RAST.CDS.2433

6. Phosphopantothenoylcysteine Decarboxylase, EC 4.1.1.36
   N-((R)-4-Phosphopantothenoyl)-L-cysteine + proton -> Carbon dioxide + Pantetheine 4-phosphate  (cytoplasm)
   Genes: Paeniclostridium_sordellii_UMC4401__.RAST.CDS.2433 and Paeniclostridium_sordellii_UMC4401__.RAST.CDS.2433

7. Phosphopantetheine Adenylyltransferase (Ec 2.7.7.3)
   ATP + proton + Pantetheine 4-phosphate -> Dephospho-CoA + Diphosphate  (cytoplasm)
   Genes: Paeniclostridium_sordellii_UMC4401__.RAST.CDS.2414

8. Dephospho Coenzyme A Kinase, EC 2.7.1.24
   ATP + Dephospho-CoA -> ADP + Coenzyme A + proton  (cytoplasm)
   Genes: Paeniclostridium_sordellii_UMC4401__.RAST.CDS.79

9. (R)-4-Phosphopantothenate:L-Cysteine Ligase Ec:6.3.2.5
   D-4-Phosphopantothenate + CTP + L-cysteine -> N-((R)-4-Phosphopantothenoyl)-L-cysteine + CMP + proton + Diphosphate  (cytoplasm)
   Genes: Paeniclostridium_sordellii_UMC4401__.RAST.CDS.2433